Organism: Micromonospora cremea. Proteins placed by automatic annotation (unreviewed entries).

Sub-pathway: acetyl-CoA from acetate
Step 1 of 2: acetate kinase (EC 2.7.2.1). Genes: ackA (SAMN04489832_3751, A0A1N5ZA39)
  acetate + ATP = acetyl phosphate + ADP [RHEA:11352]
Step 2 of 2: phosphate acetyltransferase (EC 2.3.1.8). Genes: SAMN04489832_3750 (A0A1N5Z916)
  acetyl-CoA + phosphate = acetyl phosphate + CoA [RHEA:19521]

Pathway: acetyl-CoA biosynthesis (metabolic intermediate biosynthesis) in Micromonospora cremea.
